Adenosylcobalamin biosynthesis in Sulfurimonas denitrificans DSM 1251

Class: Cofactor biosynthesis. Proteins placed by automatic annotation (unreviewed entries).

Sub-pathway: adenosylcobalamin from cob(II)yrinate a,c-diamide
Step 5 of 7: adenosylcobinamide-phosphate guanylyltransferase (EC 2.7.7.62); adenosylcobinamide kinase (EC 2.7.1.156). Genes: Suden_0112 (Q30UD8)
  adenosylcob(III)inamide phosphate + GTP + H(+) = adenosylcob(III)inamide-GDP + diphosphate [RHEA:22712]
  adenosylcob(III)inamide + GTP = adenosylcob(III)inamide phosphate + GDP + H(+) [RHEA:15765]
  adenosylcob(III)inamide + ATP = adenosylcob(III)inamide phosphate + ADP + H(+) [RHEA:15769]
Step 7 of 7: adenosylcobinamide-GDP ribazoletransferase (EC 2.7.8.26). Genes: cobS (Suden_0111, Q30UD9)
  alpha-ribazole 5'-phosphate + adenosylcob(III)inamide-GDP = adenosylcob(III)alamin 5'-phosphate + GMP + H(+) [RHEA:23560]
  alpha-ribazole + adenosylcob(III)inamide-GDP = adenosylcob(III)alamin + GMP + H(+) [RHEA:16049]
